A KEGG organism pathway
Organism: Nitrosotalea devaniterrae (Prokaryotes > Archaea > Nitrososphaerota > Nitrosotalea)
The steps and any description are KEGG's general ones. This genome's genes are matched to them by orthology.

Reaction sequence 1 (genes listed for only part of it)
Step 1: Propanoyl-CoA => (S)-Methylmalonyl-CoA. Reaction R01859. No gene is listed for this step.
Step 2: (S)-Methylmalonyl-CoA <=> (R)-Methylmalonyl-CoA. (R)-Methylmalonyl-CoA <=> (S)-Methylmalonyl-CoA (R02765, EC 5.1.99.1). Catalysed by methylmalonyl-CoA/ethylmalonyl-CoA epimerase: NDEV_0824, NDEV_1292.
Step 3: (R)-Methylmalonyl-CoA <=> Succinyl-CoA (R00833, EC 5.4.99.2). Catalysed by methylmalonyl-CoA mutase, N-terminal domain: mut (NDEV_0823); methylmalonyl-CoA mutase, C-terminal domain: NDEV_0821.

Further reactions
- L-Leucine <=> 4-Methyl-2-oxopentanoate. L-Leucine + 2-Oxoglutarate <=> 4-Methyl-2-oxopentanoate + L-Glutamate (R01090, EC 2.6.1.42). Catalysed by branched-chain amino acid aminotransferase: ilvE (NDEV_0170), ilvE (NDEV_1853).
- Acetyl-CoA <=> Acetoacetyl-CoA. 2 Acetyl-CoA <=> CoA + Acetoacetyl-CoA (R00238, EC 2.3.1.9). Catalysed by acetyl-CoA C-acetyltransferase: NDEV_1024, NDEV_1984.
- Acetyl-CoA + Acetoacetyl-CoA => (S)-3-Hydroxy-3-methylglutaryl-CoA. (S)-3-Hydroxy-3-methylglutaryl-CoA + CoA <=> Acetyl-CoA + H2O + Acetoacetyl-CoA (R01978, EC 2.3.3.10). Catalysed by hydroxymethylglutaryl-CoA synthase: hcs (NDEV_1049).
- (S)-3-Hydroxyisobutyrate <=> (S)-Methylmalonate semialdehyde. (S)-3-Hydroxyisobutyrate + NAD+ <=> (S)-Methylmalonate semialdehyde + NADH + H+ (R05066, EC 1.1.1.31). Catalysed by 3-hydroxyisobutyrate dehydrogenase: NDEV_0818.
- L-Valine <=> 3-Methyl-2-oxobutanoic acid. L-Valine + 2-Oxoglutarate <=> 3-Methyl-2-oxobutanoic acid + L-Glutamate (R01214, EC 2.6.1.42). Catalysed by branched-chain amino acid aminotransferase: ilvE.
- L-Isoleucine <=> (S)-3-Methyl-2-oxopentanoic acid. L-Isoleucine + 2-Oxoglutarate <=> (S)-3-Methyl-2-oxopentanoic acid + L-Glutamate (R02199, EC 2.6.1.42). Catalysed by branched-chain amino acid aminotransferase: ilvE.

Name of this pathway: Valine, leucine and isoleucine degradation - Nitrosotalea devaniterrae
KEGG pathway ndv00280
Class: Metabolism > Amino acid metabolism
